# Nitrogen metabolism - Enterobacter asburiae L1
KEGG pathway eau00910
Organism: Enterobacter asburiae L1 (Prokaryotes > Bacteria > Enterobacteria > Enterobacter)
Projected from a reference pathway through KEGG orthologs, so not all of it need apply to this organism.
Class: Metabolism > Energy metabolism

The biological process of the nitrogen cycle is a complex interplay among different microorganisms catalyzing different reactions, where nitrogen is found in various oxidation states ranging from +5 in nitrate to -3 in ammonia. The core nitrogen cycle involves four reduction pathways and two oxidation pathways. Nitrogen fixation is the process of reducing atmospheric molecular nitrogen to ammonia, a biologically useful reduced form incorporated into amino acids and other vital compounds. The ability of fixing atmospheric nitrogen by the nitrogenase enzyme complex is present in restricted prokaryotes (diazotrophs). The other reduction pathways are assimilatory nitrate reduction and dissimilatory nitrate reduction both for conversion to ammonia, and denitrification. Denitrification is a respiration in which nitrate or nitrite is reduced as a terminal electron acceptor under low oxygen or anoxic conditions, producing gaseous nitrogen compounds (N2, NO and N2O) to the atmosphere. The two oxidation pathways are nitrification and anaerobic ammonium oxidation (anammox). Nitrification is the oxidation of ammonia (NH3) with oxygen into nitrite followed by the oxidation of nitrite into nitrate. The first step is performed by ammonia-oxidizing microorganisms (e.g., Nitrosomonas and Nitrosococcus) and the second step by nitrite-oxidizing microorganisms (e.g., Nitrobacter). Anammox is a biochemical process of oxidizing ammonium (NH4+) into dinitrogen gas (N2) using nitrite as an electron acceptor. It occurs in the anammoxosome, a membrane bound compartment inside the cytoplasm, of anammox bacteria (e.g., Planctomycetes).

Assimilatory nitrate reduction, nitrate => ammonia (module M00531, complete in this genome):
(1) Nitrate <=> Nitrite. Nitrite + Acceptor + H2O <=> Nitrate + Reduced acceptor (R00798, EC 1.7.99.-). Catalysed by nitrate reductase / nitrite oxidoreductase, alpha subunit: narZ (DI57_06270); nitrate reductase / nitrite oxidoreductase, beta subunit: narH (DI57_06275); assimilatory nitrate reductase catalytic subunit: DI57_06245; nitrate reductase gamma subunit: narI (DI57_06285).
(2) Nitrite => Ammonia. Ammonia + 3 NAD+ + 2 H2O <=> Nitrite + 3 NADH + 3 H+ (R00787, EC 1.7.1.15, 1.7.1.4). Catalysed by nitrite reductase [NAD(P)H]: DI57_06240; nitrite reductase (NADH) large subunit: DI57_20225; nitrite reductase (NADH) small subunit: nirD (DI57_20220). Alternatively: Ammonia + 3 NADP+ + 2 H2O <=> Nitrite + 3 NADPH + 3 H+ (R00789, EC 1.7.1.4). Catalysed by nitrite reductase [NAD(P)H]: DI57_06240.

Further reactions:
- Nitrate => Nitrite. Nitrate + Hydroquinone <=> Nitrite + Quinone + H2O (R09497, EC 1.7.5.1). Catalysed by nitrate reductase / nitrite oxidoreductase, alpha subunit: narZ; nitrate reductase / nitrite oxidoreductase, beta subunit: narH; nitrate reductase gamma subunit: narI.
- Carbamoyl phosphate => Carbamate. ATP + Carbamate <=> ADP + Carbamoyl phosphate (R01395, EC 2.7.2.2). Catalysed by carbamate kinase: DI57_01980, DI57_16060.
- Ammonia => L-Glutamine. ATP + L-Glutamate + Ammonia <=> ADP + Orthophosphate + L-Glutamine (R00253, EC 6.3.1.2). Catalysed by glutamine synthetase: glnA (DI57_18775).
- L-Glutamate <=> Ammonia. L-Glutamate + NADP+ + H2O <=> 2-Oxoglutarate + Ammonia + NADPH + H+ (R00248, EC 1.4.1.13, 1.4.1.4). Catalysed by glutamate dehydrogenase (NADP+): DI57_09945; glutamate synthase (NADPH) small chain: DI57_20860.
- L-Glutamine => L-Glutamate. 2 L-Glutamate + NADP+ <=> L-Glutamine + 2-Oxoglutarate + NADPH + H+ (R00114, EC 1.4.1.13). Catalysed by glutamate synthase (NADPH) small chain: DI57_20860.
- CO2 => HCO3-. HCO3- + H+ <=> CO2 + H2O (R10092, EC 4.2.1.1). Catalysed by carbonic anhydrase: DI57_09470, DI57_14735; carbonic anhydrase: DI57_20680.
- Hydroxylamine => Ammonia. Ammonia + NAD+ + H2O <=> Hydroxylamine + NADH + H+ (R00143, EC 1.7.99.1). Catalysed by hydroxylamine reductase: DI57_11405.

Other genes on the map:
- DI57_06265: nitrate/nitrite transporter NarK [K02575]
- DI57_06225: NrtA [K15576]
- DI57_06230: nitrate ABC transporter permease [K15577]
- DI57_06235: nitrate ABC transporter ATP-binding protein [K15578; EC 7.3.2.4]

Modules complete in this genome:
- Assimilatory nitrate reduction, nitrate => ammonia (M00531)
- Dissimilatory nitrate reduction, nitrate => ammonia (M00530)
